Transferases: transferring alkyl or aryl groups, other than methyl groups (EC 2.5) in the metabolic network rhea_SALRD of Salinibacter ruber (strain DSM 13855 / M31)

- 3-phosphoshikimate 1-carboxyvinyltransferase: 3-phosphoshikimate + phosphoenolpyruvate <=> 5-O-(1-carboxyvinyl)-3-phosphoshikimate + phosphate [generic compartment 1]. Genes: SRU_0674. EC 2.5.1.19
- thiamine phosphate synthase: 4-amino-2-methyl-5-(diphosphooxymethyl)pyrimidine + 2 H(+) + 2-(2-carboxy-4-methylthiazol-5-yl)ethyl phosphate <=> diphosphate + CO2 + thiamine phosphate [generic compartment 1]. Genes: SRU_1552. EC 2.5.1.3
- 6,7-dimethyl-8-ribityllumazine synthase: 6,7-dimethyl-8-(1-D-ribityl)lumazine + H(+) + phosphate + 2 H2O <=> 5-amino-6-(D-ribitylamino)uracil + (2S)-2-hydroxy-3-oxobutyl phosphate [generic compartment 1]. Genes: SRU_1068. EC 2.5.1.78
- tRNA dimethylallyltransferase: adenosine(37) in tRNA + dimethylallyl diphosphate <=> N(6)-dimethylallyladenosine(37) in tRNA + diphosphate [generic compartment 1]. Genes: SRU_1498. EC 2.5.1.75
- thiamine phosphate synthase: 4-amino-2-methyl-5-(diphosphooxymethyl)pyrimidine + H(+) + 4-methyl-5-(2-phosphooxyethyl)-thiazole <=> diphosphate + thiamine phosphate [generic compartment 1]. Genes: SRU_1552. EC 2.5.1.3
- thiamine phosphate synthase: 4-amino-2-methyl-5-(diphosphooxymethyl)pyrimidine + 2-[(2R,5Z)-2-carboxy-4-methylthiazol-5(2H)-ylidene]ethyl phosphate + 2 H(+) <=> diphosphate + CO2 + thiamine phosphate [generic compartment 1]. Genes: SRU_1552. EC 2.5.1.3
- heme o synthase: diphosphate + Fe(II)-heme o <=> (2E,6E)-farnesyl diphosphate + heme b + H2O [generic compartment 1]. Genes: SRU_2369. EC 2.5.1.141
- methionine adenosyltransferase: diphosphate + S-adenosyl-L-methionine + phosphate <=> ATP + L-methionine + H2O [generic compartment 1]. Genes: SRU_2755. EC 2.5.1.6
